Pathway: Glycine, serine and threonine metabolism - Paragemmobacter aquarius
KEGG pathway geh00260
Organism: Paragemmobacter aquarius (Prokaryotes > Bacteria > Alphaproteobacteria > Paragemmobacter)
Genes are placed on KEGG's reference pathway by orthology. The organism may not use every step.
Class: Metabolism > Amino acid metabolism

Betaine biosynthesis, choline => betaine (module M00555, complete in this genome)
(1) Choline => Betaine aldehyde. Choline + Acceptor <=> Betaine aldehyde + Reduced acceptor (R01025, EC 1.1.99.1). Catalysed by choline dehydrogenase: betA (HYN69_11810).
(2) Betaine aldehyde => Betaine. Betaine aldehyde + NAD+ + H2O <=> Betaine + NADH + 2 H+ (R02565, EC 1.2.1.8). Catalysed by betaine-aldehyde dehydrogenase: HYN69_11815. Alternatively: Betaine aldehyde + NADP+ + H2O <=> Betaine + NADPH + 2 H+ (R02566, EC 1.2.1.8). Catalysed by betaine-aldehyde dehydrogenase: HYN69_11815.

Glycine cleavage system (module M00621, complete in this genome)
(1) Glycine + Lipoylprotein <=> [Protein]-S8-aminomethyldihydrolipoyllysine + CO2 (R03425, EC 1.4.4.2). Catalysed by glycine cleavage system P protein (glycine dehydrogenase): gcvP (HYN69_13685).
(2) [Protein]-S8-aminomethyldihydrolipoyllysine + Tetrahydrofolate <=> Dihydrolipoylprotein + 5,10-Methylenetetrahydrofolate + Ammonia (R04125, EC 2.1.2.10). Catalysed by glycine cleavage system T protein (aminomethyltransferase): HYN69_13675, HYN69_06785, HYN69_06805.
(3) Dihydrolipoylprotein => Lipoylprotein. Dihydrolipoylprotein + NAD+ <=> Lipoylprotein + NADH + H+ (R03815, EC 1.8.1.4). Catalysed by dihydrolipoyl dehydrogenase: lpdA (HYN69_07775), lpdA (HYN69_13170).
(4) From the substrate of step 2: Glycine + Tetrahydrofolate => Ammonia + 5,10-Methylenetetrahydrofolate. Glycine + Tetrahydrofolate + NAD+ <=> 5,10-Methylenetetrahydrofolate + Ammonia + CO2 + NADH + H+ (R01221, EC 1.4.1.27). Catalysed by glycine cleavage system P protein (glycine dehydrogenase): gcvP; dihydrolipoyl dehydrogenase: lpdA; glycine cleavage system T protein (aminomethyltransferase): HYN69_13675, HYN69_06785, HYN69_06805; glycine cleavage system H protein: gcvH (HYN69_13680).

Threonine biosynthesis, aspartate => homoserine => threonine (module M00018, partly present)
(1) L-Aspartate => 4-Phospho-L-aspartate. ATP + L-Aspartate <=> ADP + 4-Phospho-L-aspartate (R00480, EC 2.7.2.4). Catalysed by aspartate kinase: HYN69_11510.
(2) 4-Phospho-L-aspartate => L-Aspartate 4-semialdehyde. L-Aspartate 4-semialdehyde + Orthophosphate + NADP+ <=> 4-Phospho-L-aspartate + NADPH + H+ (R02291, EC 1.2.1.11). Catalysed by aspartate-semialdehyde dehydrogenase: HYN69_00940.
(3) L-Aspartate 4-semialdehyde <=> L-Homoserine. L-Homoserine + NAD+ <=> L-Aspartate 4-semialdehyde + NADH + H+ (R01773, EC 1.1.1.3). Catalysed by homoserine dehydrogenase: HYN69_03605. Alternatively: L-Homoserine + NADP+ <=> L-Aspartate 4-semialdehyde + NADPH + H+ (R01775, EC 1.1.1.3). Catalysed by homoserine dehydrogenase: HYN69_03605.
(4) L-Homoserine => O-Phospho-L-homoserine. Reaction R01771. No gene is listed for this step.
(5) O-Phospho-L-homoserine => L-Threonine. O-Phospho-L-homoserine + H2O <=> L-Threonine + Orthophosphate (R01466, EC 4.2.3.1). Catalysed by threonine synthase: HYN69_06485.

Betaine degradation, bacteria, betaine => pyruvate (module M00975, partly present)
(1) Betaine => N,N-Dimethylglycine. Reaction R13016. No gene is listed for this step.
(2) N,N-Dimethylglycine => Sarcosine. N,N-Dimethylglycine + Tetrahydrofolate + Electron-transferring flavoprotein <=> Sarcosine + 5,10-Methylenetetrahydrofolate + Reduced electron-transferring flavoprotein (R01565, EC 1.5.8.4). Catalysed by dimethylglycine dehydrogenase: HYN69_09150, HYN69_00790.
(3) Sarcosine => Glycine. Sarcosine + H2O + Oxygen <=> Glycine + Formaldehyde + Hydrogen peroxide (R00610, EC 1.5.3.1). Catalysed by sarcosine oxidase, subunit beta: HYN69_06720; sarcosine oxidase, subunit delta: HYN69_06725; sarcosine oxidase, subunit gamma: HYN69_06735. Alternatively: Sarcosine + Tetrahydrofolate + Oxygen <=> Glycine + 5,10-Methylenetetrahydrofolate + Hydrogen peroxide (R12967, EC 1.5.3.24). Catalysed by sarcosine oxidase, subunit beta: HYN69_06720; sarcosine oxidase, subunit delta: HYN69_06725; sarcosine oxidase, subunit gamma: HYN69_06735.
(4) Glycine <=> L-Serine. 5,10-Methylenetetrahydrofolate + Glycine + H2O <=> Tetrahydrofolate + L-Serine (R00945, EC 2.1.2.1). Catalysed by glycine hydroxymethyltransferase: glyA (HYN69_13395), HYN69_15090.
(5) L-Serine => Pyruvate. L-Serine <=> Pyruvate + Ammonia (R00220, EC 4.3.1.17, 4.3.1.19). Catalysed by L-serine dehydratase: HYN69_03895; threonine dehydratase: HYN69_12570, HYN69_00880, HYN69_17545.

Serine biosynthesis, glycerate-3P => serine (module M00020, partly present)
(1) 3-Phospho-D-glycerate <=> 3-Phosphonooxypyruvate. 3-Phospho-D-glycerate + NAD+ <=> 3-Phosphonooxypyruvate + NADH + H+ (R01513, EC 1.1.1.95). Catalysed by D-3-phosphoglycerate dehydrogenase / 2-oxoglutarate reductase: HYN69_01175.
(2) 3-Phosphonooxypyruvate <=> O-Phospho-L-serine. O-Phospho-L-serine + 2-Oxoglutarate <=> 3-Phosphonooxypyruvate + L-Glutamate (R04173, EC 2.6.1.52). Catalysed by phosphoserine aminotransferase: HYN69_01180.
(3) O-Phospho-L-serine => L-Serine. Reaction R00582. No gene is listed for this step.

Further reactions
L-Cystathionine <=> L-Cysteine. L-Cystathionine + H2O <=> L-Cysteine + Ammonia + 2-Oxobutanoate (R01001, EC 4.4.1.1). Catalysed by cystathionine gamma-lyase: HYN69_09715.
L-Threonine <=> Glycine. L-Threonine <=> Glycine + Acetaldehyde (R00751, EC 4.1.2.48). Catalysed by threonine aldolase: HYN69_15950.
Glycine <=> Glyoxylate. Glycine + 2-Oxoglutarate <=> Glyoxylate + L-Glutamate (R00372, EC 2.6.1.44). Catalysed by alanine-glyoxylate transaminase / serine-glyoxylate transaminase / serine-pyruvate transaminase: HYN69_16125, HYN69_00885, HYN69_05620.
Creatine => Sarcosine. Creatine + H2O <=> Sarcosine + Urea (R01566, EC 3.5.3.3). Catalysed by creatinase: HYN69_04205, HYN69_00580, HYN69_00620.
Glycine => 5-Aminolevulinate. Succinyl-CoA + Glycine <=> 5-Aminolevulinate + CoA + CO2 (R00830, EC 2.3.1.37). Catalysed by 5-aminolevulinate synthase: hemA (HYN69_07690), hemA (HYN69_05355).
Glycine <=> L-Allothreonine. L-Allothreonine <=> Glycine + Acetaldehyde (R06171, EC 4.1.2.48). Catalysed by threonine aldolase: HYN69_15950.
L-Threonine => 2-Oxobutanoate. L-Threonine <=> 2-Oxobutanoate + Ammonia (R00996, EC 4.3.1.19). Catalysed by threonine dehydratase: HYN69_12570, HYN69_00880, HYN69_17545.
L-Threonine => L-2-Amino-3-oxobutanoic acid. L-Threonine + NAD+ <=> L-2-Amino-3-oxobutanoic acid + NADH + H+ (R01465, EC 1.1.1.103). Catalysed by threonine 3-dehydrogenase: HYN69_10645.
L-Serine <=> Hydroxypyruvate. L-Serine + Pyruvate <=> Hydroxypyruvate + L-Alanine (R00585, EC 2.6.1.51). Catalysed by alanine-glyoxylate transaminase / serine-glyoxylate transaminase / serine-pyruvate transaminase: HYN69_16125, HYN69_00885, HYN69_05620.
L-Serine <=> Glycine. L-Serine + Glyoxylate <=> Hydroxypyruvate + Glycine (R00588, EC 2.6.1.45). Catalysed by alanine-glyoxylate transaminase / serine-glyoxylate transaminase / serine-pyruvate transaminase: HYN69_16125, HYN69_00885, HYN69_05620.
L-Serine => Phosphatidylserine. CDP-diacylglycerol + L-Serine <=> CMP + Phosphatidylserine (R01800, EC 2.7.8.8). Catalysed by CDP-diacylglycerol---serine O-phosphatidyltransferase: pssA (HYN69_12535).
L-Serine => L-Tryptophan. L-Serine + Indoleglycerol phosphate <=> L-Tryptophan + D-Glyceraldehyde 3-phosphate + H2O (R02722, EC 4.2.1.20). Catalysed by tryptophan synthase alpha chain: HYN69_15440; tryptophan synthase beta chain: trpB (HYN69_03155).
D-Glycerate <=> Hydroxypyruvate. D-Glycerate + NAD+ <=> Hydroxypyruvate + NADH + H+ (R01388, EC 1.1.1.81). Catalysed by glyoxylate/hydroxypyruvate reductase: HYN69_13745.
D-Glycerate <=> Hydroxypyruvate. D-Glycerate + NADP+ <=> Hydroxypyruvate + NADPH + H+ (R01392, EC 1.1.1.79, 1.1.1.81). Catalysed by glyoxylate/hydroxypyruvate reductase: HYN69_13745.
D-Glycerate => 2-Phospho-D-glycerate. D-Glycerate + ATP <=> 2-Phospho-D-glycerate + ADP (R08572, EC 2.7.1.165). Catalysed by glycerate 2-kinase: HYN69_07105.
2-Phospho-D-glycerate <=> 3-Phospho-D-glycerate (R01518, EC 5.4.2.12). Catalysed by 2,3-bisphosphoglycerate-independent phosphoglycerate mutase: HYN69_01035.

Modules complete in this genome
Betaine biosynthesis, choline => betaine (M00555)
Glycine cleavage system (M00621)
